16S rRNA modification in Roseovarius mucosus SMR3

Genome GCF_002080415.1 (Alphaproteobacteria); 12 of 16 orthologous groups present.

- RsmA, 16S rRNA A1518 and A1519 N6-dimethyltransferase RsmA/KsgA/DIM1 (COG0030; EC 2.1.1.182): ROSMUCSMR3_RS16990 (WP_081508090.1, 283 aa)
- RsmB, 16S rRNA C967 or C1407 C5-methylase, RsmB/RsmF family (COG0144; EC 2.1.1.176): ROSMUCSMR3_RS01310 (WP_081506194.1, 383 aa), ROSMUCSMR3_RS14800 (WP_081507811.1, 422 aa)
- RsmC, 16S rRNA G1207 or 23S rRNA G1835 methylase RsmC/RlmG (COG2813; EC 2.1.1.172;EC 2.1.1.174): ROSMUCSMR3_RS12815 (WP_198385520.1, 330 aa)
- RsmD, 16S rRNA G966 N2-methylase RsmD (COG0742; EC 2.1.1.171): ROSMUCSMR3_RS14665 (WP_081507794.1, 185 aa)
- RsmE, 16S rRNA U1498 N3-methylase RsmE (COG1385; EC 2.1.1.193): ROSMUCSMR3_RS04275 (WP_008280349.1, 243 aa)
- RsmG, 16S rRNA G527 N7-methylase RsmG (COG0357; EC 2.1.1.170): ROSMUCSMR3_RS10230 (WP_081507245.1, 201 aa)
- RmsH, 16S rRNA C1402 N4-methylase RsmH (COG0275; EC 2.1.1.199): ROSMUCSMR3_RS18020 (WP_081508256.1, 330 aa)
- RsmI, 16S rRNA C1402 (ribose-2'-O) methylase RsmI (COG0313; EC 2.1.1.198): ROSMUCSMR3_RS06330 (WP_237183542.1, 292 aa)
- RimM, 16S rRNA maturation factor RimM (COG0806): ROSMUCSMR3_RS11470 (WP_081507398.1, 169 aa)
- RsuA, 16S rRNA U516 or 23S rRNA U2605 pseudouridylate synthase RsuA (COG1187; EC 5.4.99.19): ROSMUCSMR3_RS13845 (WP_008279142.1, 268 aa), ROSMUCSMR3_RS18910 (WP_081508367.1, 180 aa)
- YbeY, 16S rRNA maturation RNase YbeY (COG0319): ROSMUCSMR3_RS04600 (WP_081506597.1, 162 aa)
- RlmE, 16S rRNA U1369 methylase RlmE/FtsJ (COG0293): ROSMUCSMR3_RS00055 (WP_008280771.1, 238 aa)
Not found in this genome: IMP4 (COG2136), Nop10 (COG2260), Tsr3 (COG2042), GAR1 (COG3277)
